A KEGG organism pathway
Organism: Fuerstiella marisgermanici (Prokaryotes > Bacteria > Planctomycetota > Fuerstiella)
Derived from the reference map by orthology, which does not show that the pathway is active here.

## Genes
  pdg (Fuma_00827): UV-endonuclease [K10773; EC 3.2.2.-, 4.2.99.18]
  ung (Fuma_04848): Uracil-DNA glycosylase [K03648; EC 3.2.2.27]
  mutY (Fuma_02713): A/G-specific adenine glycosylase [K03575; EC 3.2.2.31]
  Fuma_05929: 3-methyladenine DNA glycosylase [K03652; EC 3.2.2.21]
  mutM_2 (Fuma_06390): Formamidopyrimidine-DNA glycosylase [K10563; EC 3.2.2.23, 4.2.99.18]
  mutM_1 (Fuma_01885): Formamidopyrimidine-DNA glycosylase [K05522; EC 3.2.2.-, 4.2.99.18]
  nei (Fuma_02550): DNA glycosylase/AP lyase Nei 1 [K05522; EC 3.2.2.-, 4.2.99.18]
  alkA (Fuma_03727): DNA-3-methyladenine glycosylase 2 [K01247; EC 3.2.2.21]
  tag (Fuma_05409): DNA-3-methyladenine glycosylase 1 [K01246; EC 3.2.2.20]
  Fuma_01886: uracil-DNA glycosylase family domain protein [K21929; EC 3.2.2.27]
  Fuma_03602: uracil-DNA glycosylase, family 4 [K21929; EC 3.2.2.27]
  Fuma_05976: uracil-DNA glycosylase, family 4 [K21929; EC 3.2.2.27]
  exoA (Fuma_05867): Exodeoxyribonuclease [K01142; EC 3.1.11.2]
  polA (Fuma_05204): DNA polymerase I [K02335; EC 2.7.7.7]
  recJ (Fuma_00384): Single-stranded-DNA-specific exonuclease RecJ [K07462; EC 3.1.-.-]
  ligA (Fuma_00704): DNA ligase [K01972; EC 6.5.1.2]

The pathway described above: Base excision repair - Fuerstiella marisgermanici
KEGG pathway fmr03410
Class: Genetic Information Processing > Replication and repair

Base excision repair (BER) is the predominant DNA damage repair pathway for the processing of small base lesions, derived from oxidation and alkylation damages. BER is normally defined as DNA repair initiated by lesion-specific DNA glycosylases and completed by either of the two sub-pathways: short-patch BER where only one nucleotide is replaced and long-patch BER where 2-13 nucleotides are replaced. Each sub-pathway of BER relies on the formation of protein complexes that assemble at the site of the DNA lesion and facilitate repair in a coordinated fashion. This process of complex formation appears to provide an increase in specificity and efficiency to the BER pathway, thereby facilitating the maintenance of genome integrity by preventing the accumulation of highly toxic repair intermediates.
